Protein homeostasis > ubiquitin-proteasome system > ubiquitin-fold protein conjugation > Cullin-based ubiquitylation complexes > CUL3-BTB E3 ubiquitin ligase complexes > BTB/POZ substrate adaptor activities > substrate adaptor (AHT)
Davidia involucrata, MapMan bin assignment (PLAZA 5.0)

Identifier: 19.2.2.8.2.2.7
Parent bin: Protein homeostasis > ubiquitin-proteasome system > ubiquitin-fold protein conjugation > Cullin-based ubiquitylation complexes > CUL3-BTB E3 ubiquitin ligase complexes > BTB/POZ substrate adaptor activities

Genes assigned to this bin (8):
Dinv07213, Dinv08834, Dinv10374, Dinv10556, Dinv14706, Dinv27260, Dinv27307, Dinv40893
